Organism: Populus trichocarpa. PlantSEED functional roles with their genes and reactions; genes were assigned by protein similarity to curated Arabidopsis enzymes.

UDP-glucose dehydrogenase (EC 1.1.1.22)
  genes: Potri.004G118600, Potri.008G094300, Potri.010G159800, Potri.017G092000
  H2O + 2 NAD + UDP-glucose <=> 2 NADH + 3 H+ + UDPglucuronate
UDP-glucuronate decarboxylase (EC 4.1.1.35)
  genes: Potri.001G237200, Potri.002G204400, Potri.004G189900, Potri.006G214000, Potri.008G053100, Potri.009G150600, Potri.010G207200, Potri.014G129200, Potri.016G080500
  H+ + UDPglucuronate => CO2 + UDP-xylose
UDP-sugar pyrophosphorylase (EC 2.7.7.64)
  genes: Potri.001G159700, Potri.002G077400, Potri.003G074700
  UTP + H+ + beta-L-Arabinose 1-phosphate <=> PPi + UDP-L-ARABINOSE
  PPi + UDPgalacturonate <=> UTP + H+ + D-Galacturonate 1-phosphate
  UTP + H+ + 1-Phospho-alpha-D-glucuronate <=> PPi + UDPglucuronate
UDP-D-apiose synthase (EC 4.1.1.-)
  genes: Potri.004G189900, Potri.009G150600
  H+ + UDPglucuronate <=> CO2 + UDP-apiose
Inositol oxygenase (EC 1.13.99.1)
  genes: Potri.008G144500, Potri.017G100200, Potri.018G069700
  O2 + L-Inositol => H2O + H+ + beta-D-Glucuronic acid
Glucuronokinase (EC 2.7.1.43)
  genes: Potri.001G343400
  ATP + beta-D-Glucuronic acid <=> ADP + H+ + 1-Phospho-alpha-D-glucuronate

PlantSEED subsystem: UDP-D-glucuronate, UDP-D-xylose and UDP-D-apiose biosynthesis.
Class: Carbohydrates
MetaCyc pathways covered: UDP-α-D-xylose biosynthesis; UDP-α-D-glucuronate biosynthesis (from myo-inositol); UDP-D-apiose biosynthesis (from UDP-D-glucuronate)